Organism: Mycobacterium longobardum. Proteins placed by automatic annotation (unreviewed entries).

Sub-pathway: chorismate from D-erythrose 4-phosphate and phosphoenolpyruvate
Step 1 of 7: 3-deoxy-7-phosphoheptulonate synthase (EC 2.5.1.54). Genes: AWC16_08280 (A0A1X1YMY6)
  D-erythrose 4-phosphate + phosphoenolpyruvate + H2O = 7-phospho-2-dehydro-3-deoxy-D-arabino-heptonate + phosphate [RHEA:14717]
Step 2 of 7: 3-dehydroquinate synthase (EC 4.2.3.4). Genes: aroB (AWC16_06910, A0A1X1YPM8)
  7-phospho-2-dehydro-3-deoxy-D-arabino-heptonate = 3-dehydroquinate + phosphate [RHEA:21968]
Step 3 of 7: 3-dehydroquinate dehydratase (EC 4.2.1.10). Genes: aroQ (AWC16_06915, A0A1X1YPC8)
  3-dehydroquinate = 3-dehydroshikimate + H2O [RHEA:21096]
Step 5 of 7: shikimate kinase (EC 2.7.1.71). Genes: aroK (AWC16_06905, A0A1X1YP25)
  shikimate + ATP = 3-phosphoshikimate + ADP + H(+) [RHEA:13121]
Step 6 of 7: 3-phosphoshikimate 1-carboxyvinyltransferase (EC 2.5.1.19). Genes: aroA (AWC16_22755, A0A1X1Y7H2)
  3-phosphoshikimate + phosphoenolpyruvate = 5-O-(1-carboxyvinyl)-3-phosphoshikimate + phosphate [RHEA:21256]
Step 7 of 7: chorismate synthase (EC 4.2.3.5). Genes: aroC (AWC16_06900, A0A1X1YP40)
  5-O-(1-carboxyvinyl)-3-phosphoshikimate = chorismate + phosphate [RHEA:21020]

Pathway: chorismate biosynthesis (metabolic intermediate biosynthesis) in Mycobacterium longobardum.
